A KEGG organism pathway
Organism: Burkholderia pseudomultivorans (Prokaryotes > Bacteria > Betaproteobacteria > Burkholderia)
The steps and any description are KEGG's general ones. This genome's genes are matched to them by orthology.

[Genes]
  WS57_28285: transcription-repair coupling factor [K03723; EC 5.6.2.4]
  WS57_16040: excinuclease ABC subunit A [K03701]
  WS57_32650: ABC-ATPase UvrA [K03701]
  WS57_29825: excinuclease ABC subunit B [K03702]
  WS57_23270: excinuclease ABC subunit C [K03703]
  WS57_08625: DNA helicase II [K03657; EC 5.6.2.4]
  WS57_25440: DNA helicase II [K03657; EC 5.6.2.4]
  WS57_09540: DNA polymerase I [K02335; EC 2.7.7.7]
  ligA (WS57_28675): aromatic ring-opening dioxygenase LigA [K01972; EC 6.5.1.2]
  WS57_06575: ATP-dependent DNA helicase [K10844; EC 5.6.2.3]

This pathway is Nucleotide excision repair - Burkholderia pseudomultivorans.
KEGG pathway bpsl03420
Class: Genetic Information Processing > Replication and repair
